1,6-anhydro-N-acetylmuramate degradation in Halopseudomonas bauzanensis

Class: Amino-sugar metabolism. Proteins placed by automatic annotation (unreviewed entries).

Member: anhydro-N-acetylmuramic acid kinase (EC 2.7.1.170). Genes: anmK (SAMN04487855_3366, A0A1I4QAG7)
  1,6-anhydro-N-acetyl-beta-muramate + ATP + H2O = N-acetyl-D-muramate 6-phosphate + ADP + H(+) [RHEA:24952]
